UDP-alpha-D-glucuronate biosynthesis in Longimycelium tulufanense

Class: Nucleotide-sugar biosynthesis. Proteins placed by automatic annotation (unreviewed entries).

Sub-pathway: UDP-alpha-D-glucuronate from UDP-alpha-D-glucose
Step 1 of 1: UDP-glucose 6-dehydrogenase (EC 1.1.1.22). Genes: ugd (GCM10012275_30820, A0A8J3CEN7)
  UDP-alpha-D-glucose + 2 NAD(+) + H2O = UDP-alpha-D-glucuronate + 2 NADH + 3 H(+) [RHEA:23596]
